MapMan bin: Nucleotide metabolism > deoxynucleotides > biosynthesis > ribonucleoside-diphosphate reductase heterodimer > small subunit
Species: Vaccinium macrocarpon
Database: MapMan bin assignment (PLAZA 5.0)
Identifier: 6.3.1.1.2
Parent bin: Nucleotide metabolism > deoxynucleotides > biosynthesis > ribonucleoside-diphosphate reductase heterodimer

Genes assigned to this bin (1):
- vmacro08268
